Organism: Punica granatum
Source: MapMan bin assignment (PLAZA 5.0)

Genes assigned to this bin (2):
- PGR142G1892
- PGR042G1728

MapMan bin: Protein translocation > chloroplast > outer envelope insertion system > chaperone (AKR2)
Identifier: 23.1.1.1
Parent bin: Protein translocation > chloroplast > outer envelope insertion system
